One subsystem of AGORA2 Lactobacillus salivarius salivarius UCC118, a genome-scale metabolic model of Lactobacillus salivarius salivarius UCC118, version 2.01: 8 reactions and 7 genes.
Reactions are grouped by the subsystem they have in other AGORA2 strains.

reaction | equation | compartment | EC | gene rule | PMID
beta-fructofuranosidase | Water + Sucrose 6-phosphate -> D-Fructose + D-Glucose 6-phosphate | cytoplasm | 3.2.1.26 | 362948.14.peg.141 | -
Alpha-Glucosidase | Water + Maltose -> 2 D-glucose | cytoplasm | 3.2.1.20 | - | -
Maltose phosphorylase | Maltose + hydrogenphosphate <-> beta D-Glucose 1-phosphate + D-glucose | cytoplasm | 2.4.1.8 | 362948.14.peg.1354 | -
alpha,alpha-Trehalose:orthophosphate beta-D-glucosyltransferase | hydrogenphosphate + Trehalose <-> beta D-Glucose 1-phosphate + D-glucose | cytoplasm | 2.4.1.64 | 362948.14.peg.1354 | -
maltose O-acetyltransferase | Acetyl-CoA + Maltose <-> Acetyl-maltose + Coenzyme A | cytoplasm | 2.3.1.79 | 362948.14.peg.1001 | -
trehalose-6-phosphate hydrolase | Water + alpha,alpha-Trehalose 6-phosphate -> D-Glucose 6-phosphate + D-glucose | cytoplasm | 3.2.1.93 | 362948.14.peg.1597 or 362948.14.peg.1807 | -
Glycogen phosphorylase | Glycogen + proton + hydrogenphosphate <-> D-Glucose 1-phosphate + glycogen(n-1) | cytoplasm | 2.4.1.1 | 362948.14.peg.1364 | -
Glycogen synthase ADPGlc | ADP alpha-D-glucoside(2-) + glycogen(n-1) <-> ADP + Glycogen | cytoplasm | 2.4.1.21 | 362948.14.peg.1365 | -

Genes: 362948.14.peg.141, 362948.14.peg.1364, 362948.14.peg.1365, 362948.14.peg.1001, 362948.14.peg.1354, 362948.14.peg.1597, 362948.14.peg.1807

Subsystem: Starch and sucrose metabolism